Glycerophospholipid metabolism in Paenibacillus alvei DSM 29 (part 2 of 2)
Subsystem of AGORA2 Paenibacillus alvei DSM 29, a genome-scale metabolic model of Paenibacillus alvei DSM 29, version 2.01. It holds 182 reactions and 46 genes.
Reactions are grouped by the subsystem they have in other AGORA2 strains.

reaction | equation | compartment | EC | gene rule | PMID
PGPPAI17: anteisoheptadecanoyl-Phosphatidylglycerophosphate phosphohydrolase | H2O + Phosphatidylglycerophosphate (14-methyl-hexadecanoyl, anteiso-C17) → Phosphatidylglycerol (14-methyl-hexadecanoyl, anteiso-C17) + phosphate | cytoplasm | 3.1.3.27 | - | -
PSSAAI17: anteisoheptadecanoyl-CDPdiacylglycerol-serine O-phosphatidyltransferase | CDP-1,2-dianteisoheptadecanoylglycerol (14-methyl-hexadecanoyl, anteiso-C17) + L-serine → CMP + H+ + Phosphatidylserine (14-methyl-hexadecanoyl, anteiso-C17) | cytoplasm | 2.7.8.8 | g.25496.CDS.1500 | -
PSDAI17: anteisoheptadecanoyl-phosphatidylserine decarboxylase | H+ + Phosphatidylserine (14-methyl-hexadecanoyl, anteiso-C17) → CO2 + Phosphatidylethanolamine (14-methyl-hexadecanoyl, anteiso-C17) | cytoplasm | 4.1.1.65 | g.25496.CDS.5874 | -
PAAI17P: anteisoheptadecanoyl-phosphatidic acid phosphatase | H2O + 1,2-dianteisoheptadecanoyl-sn-glycerol 3-phosphate (14-methyl-hexadecanoyl, anteiso-C17) → 1,2-Dianteisoheptadecanoyl-sn-glycerol + phosphate | cytoplasm | 3.1.3.4 | - | -
AIHDUDPMG: anteisoheptadecanoyl-UDP-glucosyltransferase (monoglucosyl) | 1,2-Dianteisoheptadecanoyl-sn-glycerol + UDPglucose ⇌ H+ + Monoglucosyl-1,2 dianteisoheptadecanoylglycerol + UDP | cytoplasm | - | g.25496.CDS.126 or g.25496.CDS.3922 or g.25496.CDS.5490 | -
AIHDUPDG: anteisoheptadecanoyl-UDP-glucosyltransferase (diglucosyl) | Monoglucosyl-1,2 dianteisoheptadecanoylglycerol + UDPglucose ⇌ Diglucosyl-1,2 dianteisoheptadecanoylglycerol + H+ + UDP | cytoplasm | - | g.25496.CDS.5490 or g.25496.CDS.126 or g.25496.CDS.3922 | -
IAHDGK: anteisoheptadecanoyl-Diacylglycerol kinase | 1,2-Dianteisoheptadecanoyl-sn-glycerol + ATP → ADP + H+ + 1,2-dianteisoheptadecanoyl-sn-glycerol 3-phosphate (14-methyl-hexadecanoyl, anteiso-C17) | cytoplasm | 2.7.1.107 | g.25496.CDS.3571 | -
G3PATI14: isotetradecanoyl-glycerol-3-phosphate O-acyltransferase | Glycerol 3-phosphate + H+ + fa1coa,Iso-C14:0 CoA Isotetradecanoyl-CoA → 1-isotetradecanoyl-sn-glycerol 3-phosphate (12-methyl-tridecanoyl, iso-C14) + CoA | cytoplasm | 2.3.1.15 | g.25496.CDS.6235 and g.25496.CDS.2302 | -
ACOAAGPATI14: isotetradecanoyl-1-acylglycerol-3-phosphate O-acyltransferase | 1-isotetradecanoyl-sn-glycerol 3-phosphate (12-methyl-tridecanoyl, iso-C14) + fa1coa,Iso-C14:0 CoA Isotetradecanoyl-CoA → CoA + H+ + 1,2-diisotetradecanoyl-sn-glycerol 3-phosphate (12-methyl-tridecanoyl, iso-C14) | cytoplasm | 2.3.1.51 | g.25496.CDS.5727 or g.25496.CDS.2183 | -
DASYNI14: isotetradecanoyl-phosphatidate cytidylyltransferase | CTP + H+ + 1,2-diisotetradecanoyl-sn-glycerol 3-phosphate (12-methyl-tridecanoyl, iso-C14) → CDP-1,2-diisotetradecanoylglycerol (12-methyl-tridecanoyl, iso-C14) + Diphosphate | cytoplasm | 2.7.7.41 | g.25496.CDS.5152 | -
PGSAI14: isotetradecanoyl-CDPdiacylglycerolsn-glycerol-3-phosphate 3-phosphatidyltransferase | CDP-1,2-diisotetradecanoylglycerol (12-methyl-tridecanoyl, iso-C14) + Glycerol 3-phosphate → CMP + H+ + Phosphatidylglycerophosphate (12-methyltridecanoyl, iso-C14) | cytoplasm | 2.7.8.5 | g.25496.CDS.1700 or g.25496.CDS.5186 | -
PSSAI14: isotetradecanoyl-CDPdiacylglycerol-serine O-phosphatidyltransferase | CDP-1,2-diisotetradecanoylglycerol (12-methyl-tridecanoyl, iso-C14) + L-serine → CMP + H+ + Phosphatidylserine (12-methyl-tridecanoyl, iso-C14) | cytoplasm | 2.7.8.8 | g.25496.CDS.1500 | -
PSDI14: isotetradecanoyl-phosphatidylserine decarboxylase | H+ + Phosphatidylserine (12-methyl-tridecanoyl, iso-C14) → CO2 + Phosphatidylethanolamine (12-methyl-tridecanoyl, iso-C14) | cytoplasm | 4.1.1.65 | g.25496.CDS.5874 | -
G3PATI15: isopentadecanoyl-glycerol-3-phosphate O-acyltransferase | Glycerol 3-phosphate + H+ + fa3coa,Iso-C15:0 CoA Isopentadecanoyl-CoA → 1-isopentadecanoyl-sn-glycerol 3-phosphate (13-methyl-tetradecanoyl, iso-C15) + CoA | cytoplasm | 2.3.1.15 | g.25496.CDS.2302 and g.25496.CDS.6235 | -
ACOAAGPATI15: isopentadecanoyl-1-acylglycerol-3-phosphate O-acyltransferase | 1-isopentadecanoyl-sn-glycerol 3-phosphate (13-methyl-tetradecanoyl, iso-C15) + fa3coa,Iso-C15:0 CoA Isopentadecanoyl-CoA → CoA + H+ + 1,2-diisopentadecanoyl-sn-glycerol 3-phosphate (13-methyl-tetradecanoyl, iso-C15) | cytoplasm | 2.3.1.51 | g.25496.CDS.2183 or g.25496.CDS.5727 | -
DASYNI15: isopentadecanoyl-phosphatidate cytidylyltransferase | CTP + H+ + 1,2-diisopentadecanoyl-sn-glycerol 3-phosphate (13-methyl-tetradecanoyl, iso-C15) → CDP-1,2-diisopentadecanoylglycerol (13-methyl-tetradecanoyl, iso-C15) + Diphosphate | cytoplasm | 2.7.7.41 | g.25496.CDS.5152 | -
PGSAI15: isopentadecanoyl-CDPdiacylglycerolsn-glycerol-3-phosphate 3-phosphatidyltransferase | CDP-1,2-diisopentadecanoylglycerol (13-methyl-tetradecanoyl, iso-C15) + Glycerol 3-phosphate → CMP + H+ + Phosphatidylglycerophosphate (13-methyltetradecanoyl, iso-C15) | cytoplasm | 2.7.8.5 | g.25496.CDS.1700 or g.25496.CDS.5186 | -
PSSAI15: isopentadecanoyl-CDPdiacylglycerol-serine O-phosphatidyltransferase | CDP-1,2-diisopentadecanoylglycerol (13-methyl-tetradecanoyl, iso-C15) + L-serine → CMP + H+ + Phosphatidylserine (13-methyl-tetradecanoyl, iso-C15) | cytoplasm | 2.7.8.8 | g.25496.CDS.1500 | -
PSDI15: isopentadecanoyl-phosphatidylserine decarboxylase | H+ + Phosphatidylserine (13-methyl-tetradecanoyl, iso-C15) → CO2 + Phosphatidylethanolamine (13-methyl-tetradecanoyl, iso-C15) | cytoplasm | 4.1.1.65 | g.25496.CDS.5874 | -
G3PATI16: isohexadecanoyl-glycerol-3-phosphate O-acyltransferase | Glycerol 3-phosphate + H+ + fa6coa,Iso-C16:0 CoA Isohexadecanoyl-CoA → 1-isohexadecanoyl-sn-glycerol 3-phosphate (14-methyl-pentadecanoyl, iso-C16) + CoA | cytoplasm | 2.3.1.15 | g.25496.CDS.2302 and g.25496.CDS.6235 | -
ACOAAGPATI16: isohexadecanoyl-1-acylglycerol-3-phosphate O-acyltransferase | 1-isohexadecanoyl-sn-glycerol 3-phosphate (14-methyl-pentadecanoyl, iso-C16) + fa6coa,Iso-C16:0 CoA Isohexadecanoyl-CoA → CoA + H+ + 1,2-diisohexadecanoyl-sn-glycerol 3-phosphate (14-methyl-pentadecanoyl, iso-C16) | cytoplasm | 2.3.1.51 | g.25496.CDS.5727 or g.25496.CDS.2183 | -
DASYNI16: isohexadecanoyl-phosphatidate cytidylyltransferase | CTP + H+ + 1,2-diisohexadecanoyl-sn-glycerol 3-phosphate (14-methyl-pentadecanoyl, iso-C16) → CDP-1,2-diisohexadecanoylglycerol (14-methyl-pentadecanoyl, iso-C16) + Diphosphate | cytoplasm | 2.7.7.41 | g.25496.CDS.5152 | -
PGSAI16: isohexadecanoyl-CDPdiacylglycerolsn-glycerol-3-phosphate 3-phosphatidyltransferase | CDP-1,2-diisohexadecanoylglycerol (14-methyl-pentadecanoyl, iso-C16) + Glycerol 3-phosphate → CMP + H+ + Phosphatidylglycerophosphate (14-methylpentadecanoyl, iso-C16) | cytoplasm | 2.7.8.5 | g.25496.CDS.5186 or g.25496.CDS.1700 | -
PSSAI16: isohexadecanoyl-CDPdiacylglycerol-serine O-phosphatidyltransferase | CDP-1,2-diisohexadecanoylglycerol (14-methyl-pentadecanoyl, iso-C16) + L-serine → CMP + H+ + Phosphatidylserine (14-methyl-pentadecanoyl, iso-C16) | cytoplasm | 2.7.8.8 | g.25496.CDS.1500 | -
PSDI16: isohexadecanoyl-phosphatidylserine decarboxylase | H+ + Phosphatidylserine (14-methyl-pentadecanoyl, iso-C16) → CO2 + Phosphatidylethanolamine (14-methyl-pentadecanoyl, iso-C16) | cytoplasm | 4.1.1.65 | g.25496.CDS.5874 | -
G3PATI17: isoheptadecanoyl-glycerol-3-phosphate O-acyltransferase | Glycerol 3-phosphate + fa11coa, Iso-C17:0 CoA Isoheptadecanoyl-CoA → 1-isoheptadecanoyl-sn-glycerol 3-phosphate (15-methyl-hexadecanoyl, iso-C17) + CoA | cytoplasm | 2.3.1.15 | g.25496.CDS.6235 and g.25496.CDS.2302 | -
ACOAAGPATI17: isoheptadecanoyl-1-acylglycerol-3-phosphate O-acyltransferase | 1-isoheptadecanoyl-sn-glycerol 3-phosphate (15-methyl-hexadecanoyl, iso-C17) + fa11coa, Iso-C17:0 CoA Isoheptadecanoyl-CoA → CoA + 1,2-diisoheptadecanoyl-sn-glycerol 3-phosphate (15-methyl-hexadecanoyl, iso-C17) | cytoplasm | 2.3.1.51 | g.25496.CDS.2183 or g.25496.CDS.5727 | -
DASYNI17: isoheptadecanoyl-phosphatidate cytidylyltransferase | CTP + H+ + 1,2-diisoheptadecanoyl-sn-glycerol 3-phosphate (15-methyl-hexadecanoyl, iso-C17) → CDP-1,2-diisoheptadecanoylglycerol (15-methyl-hexadecanoyl, iso-C17) + Diphosphate | cytoplasm | 2.7.7.41 | g.25496.CDS.5152 | -
PGSAI17: isoheptadecanoyl-CDPdiacylglycerolsn-glycerol-3-phosphate 3-phosphatidyltransferase | CDP-1,2-diisoheptadecanoylglycerol (15-methyl-hexadecanoyl, iso-C17) + Glycerol 3-phosphate → CMP + H+ + Phosphatidylglycerophosphate (15-methyl-hexadecanoyl, iso-C17) | cytoplasm | 2.7.8.5 | g.25496.CDS.1700 or g.25496.CDS.5186 | -
PGPPI17: isoheptadecanoyl-Phosphatidylglycerophosphate phosphohydrolase | H2O + Phosphatidylglycerophosphate (15-methyl-hexadecanoyl, iso-C17) → Phosphatidylglycerol (15-methyl-hexadecanoyl, iso-C17) + phosphate | cytoplasm | 3.1.3.27 | - | -
PSSAI17: isoheptadecanoyl-CDPdiacylglycerol-serine O-phosphatidyltransferase | CDP-1,2-diisoheptadecanoylglycerol (15-methyl-hexadecanoyl, iso-C17) + L-serine → CMP + H+ + Phosphatidylserine (15-methyl-hexadecanoyl, iso-C17) | cytoplasm | 2.7.8.8 | g.25496.CDS.1500 | -
PSDI17: isoheptadecanoyl-phosphatidylserine decarboxylase | H+ + Phosphatidylserine (15-methyl-hexadecanoyl, iso-C17) → CO2 + Phosphatidylethanolamine (15-methyl-hexadecanoyl, iso-C17) | cytoplasm | 4.1.1.65 | g.25496.CDS.5874 | -
PAI17P: isoheptadecanoyl-phosphatidic acid phosphatase | H2O + 1,2-diisoheptadecanoyl-sn-glycerol 3-phosphate (15-methyl-hexadecanoyl, iso-C17) → 1,2-Diisoheptadecanoyl-sn-glycerol + phosphate | cytoplasm | 3.1.3.4 | - | -
IHDGK: isoheptadecanoyl-Diacylglycerol kinase | 1,2-Diisoheptadecanoyl-sn-glycerol + ATP → ADP + H+ + 1,2-diisoheptadecanoyl-sn-glycerol 3-phosphate (15-methyl-hexadecanoyl, iso-C17) | cytoplasm | 2.7.1.107 | g.25496.CDS.3571 | -
G3PCT: glycerol-3-phosphate cytidylyltransferase | CTP + Glycerol 3-phosphate + H+ → CDPglycerol + Diphosphate | cytoplasm | 2.7.7.39 | g.25496.CDS.1824 | -
G3PD2: glycerol-3-phosphate dehydrogenase (NADP) | Glycerol 3-phosphate + NADP+ → Dihydroxyacetone phosphate + H+ + NADPH | cytoplasm | 1.1.1.94 | g.25496.CDS.2774 or g.25496.CDS.2774 | -
G3PD5: glycerol-3-phosphate dehydrogenase (ubiquinone-8) | Glycerol 3-phosphate + Ubiquinone-8 → Dihydroxyacetone phosphate + Ubiquinol-8 | cytoplasm | 1.1.99.5 | g.25496.CDS.5952 | -
G3PD6: glycerol-3-phosphate dehydrogenase (menaquinone-8) | Glycerol 3-phosphate + Menaquinone 8 → Dihydroxyacetone phosphate + Menaquinol 8 | cytoplasm | 1.1.99.5 | g.25496.CDS.5952 | -
G3PD7: glycerol-3-phosphate dehydrogenase (demethylmenaquinone-8) | 2-Demethylmenaquinone 8 + Glycerol 3-phosphate → 2-Demethylmenaquinol 8 + Dihydroxyacetone phosphate | cytoplasm | 1.1.99.5 | g.25496.CDS.5952 | -
G3PD8i: glycerol 3 phosphate dehydrogenase FAD irreversible | FAD + Glycerol 3-phosphate → Dihydroxyacetone phosphate + FADH2 | cytoplasm | - | g.25496.CDS.5952 | -
PSSA180: Phosphatidylserine syntase (n-C18:0) | CDP-1,2-dioctadecanoylglycerol + L-serine → CMP + H+ + phosphatidylserine (dioctadecanoyl, n-C18:0) | cytoplasm | 2.7.8.8 | g.25496.CDS.1500 | -
PSD180: Phosphatidylserine decarboxylase (n-C18:0) | H+ + phosphatidylserine (dioctadecanoyl, n-C18:0) → CO2 + phosphatidylethanolamine (dioctadecanoyl, n-C18:0) | cytoplasm | 4.1.1.65 | g.25496.CDS.5874 | -
AIPDUDPMG: anteisopentadecanoyl-UDP-glucosyltransferase (monoglucosyl) | 1,2-Dianteisopentadecanoyl-sn-glycerol + UDPglucose ⇌ H+ + Monoglucosyl-1,2 dianteisopentadecanoylglycerol + UDP | cytoplasm | - | g.25496.CDS.126 or g.25496.CDS.3922 or g.25496.CDS.5490 | -
AIPDUDPG: anteisopentadecanoyl-UDP-glucosyltransferase (diglucosyl) | Monoglucosyl-1,2 dianteisopentadecanoylglycerol + UDPglucose ⇌ Diglucosyl-1,2 dianteisopentadecanoylglycerol + H+ + UDP | cytoplasm | - | g.25496.CDS.3922 or g.25496.CDS.126 or g.25496.CDS.5490 | -
CHCOAL: 6-carboxyhexanoate-CoA ligase | ATP + CoA + Pimelate → AMP + Pimeloyl-CoA + Diphosphate | cytoplasm | 6.2.1.14 | - | -
DAGK120: diacylglycerol kinase (n-C12:0) | 1,2-Diacyl-sn-glycerol (didodecanoyl, n-C12:0) + ATP → ADP + H+ + 1,2-didodecanoyl-sn-glycerol 3-phosphate | cytoplasm | 2.7.1.107 | g.25496.CDS.3571 | -
DAGK140: diacylglycerol kinase (n-C14:0) | 1,2-Diacyl-sn-glycerol (ditetradecanoyl, n-C14:0) + ATP → ADP + H+ + 1,2-ditetradecanoyl-sn-glycerol 3-phosphate | cytoplasm | 2.7.1.107 | g.25496.CDS.3571 | -
DAGK141: diacylglycerol kinase (n-C14:1) | 1,2-Diacyl-sn-glycerol (ditetradec-7-enoyl, n-C14:1) + ATP → ADP + H+ + 1,2-ditetradec-7-enoyl-sn-glycerol 3-phosphate | cytoplasm | 2.7.1.107 | g.25496.CDS.3571 | -
DAGK160: diacylglycerol kinase (n-C16:0) | 1,2-Diacyl-sn-glycerol (dihexadecanoyl, n-C16:0) + ATP → ADP + H+ + 1,2-dihexadecanoyl-sn-glycerol 3-phosphate | cytoplasm | 2.7.1.107 | g.25496.CDS.3571 | -
DAGK161: diacylglycerol kinase (n-C16:1) | 1,2-Diacyl-sn-glycerol (dihexadec-9-enoyl, n-C16:1) + ATP → ADP + H+ + 1,2-dihexadec-9-enoyl-sn-glycerol 3-phosphate | cytoplasm | 2.7.1.107 | g.25496.CDS.3571 | -
DAGK180: diacylglycerol kinase (n-C18:0) | 1,2-Diacyl-sn-glycerol (dioctadecanoyl, n-C18:0) + ATP → ADP + H+ + 1,2-dioctadecanoyl-sn-glycerol 3-phosphate | cytoplasm | 2.7.1.107 | g.25496.CDS.3571 | -
DAGK181: diacylglycerol kinase (n-C18:1) | 1,2-Diacyl-sn-glycerol (dioctadec-11-enoyl, n-C18:1) + ATP → ADP + H+ + 1,2-dioctadec-11-enoyl-sn-glycerol 3-phosphate | cytoplasm | 2.7.1.107 | g.25496.CDS.3571 | -
GPDDA1: Glycerophosphodiester Phosphodiesterase (Glycerophosphocholine) | sn-Glycero-3-phosphocholine + H2O → Choline + Glycerol 3-phosphate + H+ | cytoplasm | 3.1.4.2, 3.1.4.46 | g.25496.CDS.4023 or g.25496.CDS.2753 or g.25496.CDS.618 or g.25496.CDS.5598 or g.25496.CDS.788 | -
IAPDGK: anteisopentadecanoyl-Diacylglycerol kinase | 1,2-Dianteisopentadecanoyl-sn-glycerol + ATP → ADP + H+ + 1,2-dianteisopentadecanoyl-sn-glycerol 3-phosphate (12-methyl-tetradecanoyl, anteiso-C15) | cytoplasm | 2.7.1.107 | g.25496.CDS.3571 | -
IHXDGK: isohexadecanoyl-Diacylglycerol kinase | 1,2-Diisohexadecanoyl-sn-glycerol + ATP → ADP + H+ + 1,2-diisohexadecanoyl-sn-glycerol 3-phosphate (14-methyl-pentadecanoyl, iso-C16) | cytoplasm | 2.7.1.107 | g.25496.CDS.3571 | -
IPDGK: isopentadecanoyl-Diacylglycerol kinase | 1,2-Diisopentadecanoyl-sn-glycerol + ATP → ADP + H+ + 1,2-diisopentadecanoyl-sn-glycerol 3-phosphate (13-methyl-tetradecanoyl, iso-C15) | cytoplasm | 2.7.1.107 | g.25496.CDS.3571 | -
ITDGK: isotetradecanoyl-Diacylglycerol kinase | 1,2-Diisotetradecanoyl-sn-glycerol + ATP → ADP + H+ + 1,2-diisotetradecanoyl-sn-glycerol 3-phosphate (12-methyl-tridecanoyl, iso-C14) | cytoplasm | 2.7.1.107 | g.25496.CDS.3571 | -
LPLIPAL1E120: Lysophospholipase L1 (2-acylglycerophosphoethanolamine, n-C12:0) | 1-Acyl-sn-glycero-3-phosphoethanolamine (n-C12:0) + H2O → laurate + sn-Glycero-3-phosphoethanolamine + H+ | cytoplasm | 3.1.1.5 | g.25496.CDS.293 | -
GPDDA2: Glycerophosphodiester phosphodiesterase (Glycerophosphoethanolamine) | sn-Glycero-3-phosphoethanolamine + H2O → Ethanolamine + Glycerol 3-phosphate + H+ | cytoplasm | 3.1.4.46 | g.25496.CDS.2753 or g.25496.CDS.618 or g.25496.CDS.4023 or g.25496.CDS.5598 or g.25496.CDS.788 | -
LPLIPAL1E140: Lysophospholipase L1 (2-acylglycerophosphoethanolamine, n-C14:0) | 1-Acyl-sn-glycero-3-phosphoethanolamine (n-C14:0) + H2O → sn-Glycero-3-phosphoethanolamine + H+ + tetradecanoate (n-C14:0) | cytoplasm | 3.1.1.5 | g.25496.CDS.293 | -
LPLIPAL1E141: Lysophospholipase L1 (2-acylglycerophosphoethanolamine, n-C14:1) | 1-Acyl-sn-glycero-3-phosphoethanolamine (n-C14:1) + H2O → sn-Glycero-3-phosphoethanolamine + H+ + tetradecenoate (n-C14:1) | cytoplasm | 3.1.1.5 | g.25496.CDS.293 | -
LPLIPAL1E160: Lysophospholipase L1 (2-acylglycerophosphoethanolamine, n-C16:0) | 1-Acyl-sn-glycero-3-phosphoethanolamine (n-C16:0) + H2O → sn-Glycero-3-phosphoethanolamine + H+ + Hexadecanoate (n-C16:0) | cytoplasm | 3.1.1.5 | g.25496.CDS.293 | -
LPLIPAL1E161: Lysophospholipase L1 (2-acylglycerophosphoethanolamine, n-C16:1) | 1-Acyl-sn-glycero-3-phosphoethanolamine (n-C16:1) + H2O → sn-Glycero-3-phosphoethanolamine + H+ + Hexadecenoate (n-C16:1) | cytoplasm | 3.1.1.5 | g.25496.CDS.293 | -
LPLIPAL1E180: Lysophospholipase L1 (2-acylglycerophosphoethanolamine, n-C18:0) | 1-Acyl-sn-glycero-3-phosphoethanolamine (n-C18:0) + H2O → sn-Glycero-3-phosphoethanolamine + H+ + octadecanoate (n-C18:0) | cytoplasm | 3.1.1.5 | g.25496.CDS.293 | -
LPLIPAL1E181: Lysophospholipase L1 (2-acylglycerophosphoethanolamine, n-C18:1) | 1-Acyl-sn-glycero-3-phosphoethanolamine (n-C18:1) + H2O → sn-Glycero-3-phosphoethanolamine + H+ + octadecenoate (n-C18:1) | cytoplasm | 3.1.1.5 | g.25496.CDS.293 | -
LPLIPAL1G120: Lysophospholipase L1 (2-acylglycerophosphoglycerol, n-C12:0) | 1-Acyl-sn-glycero-3-phosphoglycerol (n-C12:0) + H2O → laurate + Glycerophosphoglycerol + H+ | cytoplasm | 3.1.1.5 | g.25496.CDS.293 | -
GPDDA4: Glycerophosphodiester phosphodiesterase (Glycerophosphoglycerol) | Glycerophosphoglycerol + H2O → Glycerol 3-phosphate + Glycerol + H+ | cytoplasm | 3.1.4.46 | g.25496.CDS.5598 or g.25496.CDS.788 or g.25496.CDS.2753 or g.25496.CDS.618 or g.25496.CDS.4023 | -
LPLIPAL1G140: Lysophospholipase L1 (2-acylglycerophosphoglycerol, n-C14:0) | 1-Acyl-sn-glycero-3-phosphoglycerol (n-C14:0) + H2O → Glycerophosphoglycerol + H+ + tetradecanoate (n-C14:0) | cytoplasm | 3.1.1.5 | g.25496.CDS.293 | -
LPLIPAL1G141: Lysophospholipase L1 (2-acylglycerophosphoglycerol, n-C14:1) | 1-Acyl-sn-glycero-3-phosphoglycerol (n-C14:1) + H2O → Glycerophosphoglycerol + H+ + tetradecenoate (n-C14:1) | cytoplasm | 3.1.1.5 | g.25496.CDS.293 | -
LPLIPAL1G160: Lysophospholipase L1 (2-acylglycerophosphoglycerol, n-C16:0) | 1-Acyl-sn-glycero-3-phosphoglycerol (n-C16:0) + H2O → Glycerophosphoglycerol + H+ + Hexadecanoate (n-C16:0) | cytoplasm | 3.1.1.5 | g.25496.CDS.293 | -
LPLIPAL1G161: Lysophospholipase L1 (2-acylglycerophosphoglycerol, n-C16:1) | 1-Acyl-sn-glycero-3-phosphoglycerol (n-C16:1) + H2O → Glycerophosphoglycerol + H+ + Hexadecenoate (n-C16:1) | cytoplasm | 3.1.1.5 | g.25496.CDS.293 | -
LPLIPAL1G180: Lysophospholipase L1 (2-acylglycerophosphoglycerol, n-C18:0) | 1-Acyl-sn-glycero-3-phosphoglycerol (n-C18:0) + H2O → Glycerophosphoglycerol + H+ + octadecanoate (n-C18:0) | cytoplasm | 3.1.1.5 | g.25496.CDS.293 | -
LPLIPAL1G181: Lysophospholipase L1 (2-acylglycerophosphoglycerol, n-C18:1) | 1-Acyl-sn-glycero-3-phosphoglycerol (n-C18:1) + H2O → Glycerophosphoglycerol + H+ + octadecenoate (n-C18:1) | cytoplasm | 3.1.1.5 | g.25496.CDS.293 | -
LPLIPAL2A120: Lysophospholipase L2 (2-acylglycerophosphotidate, n-C12:0) | 2-dodecanoyl-sn-glycerol 3-phosphate + H2O → laurate + Glycerol 3-phosphate + 2 H+ | cytoplasm | 3.1.1.5 | g.25496.CDS.293 | -
LPLIPAL2A140: Lysophospholipase L2 (2-acylglycerophosphotidate, n-C14:0) | 2-tetradecanoyl-sn-glycerol 3-phosphate + H2O → Glycerol 3-phosphate + 2 H+ + tetradecanoate (n-C14:0) | cytoplasm | 3.1.1.5 | g.25496.CDS.293 | -
LPLIPAL2A141: Lysophospholipase L2 (2-acylglycerophosphotidate, n-C14:1) | 2-tetradec-7-enoyl-sn-glycerol 3-phosphate + H2O → Glycerol 3-phosphate + 2 H+ + tetradecenoate (n-C14:1) | cytoplasm | 3.1.1.5 | g.25496.CDS.293 | -
LPLIPAL2A160: Lysophospholipase L2 (2-acylglycerophosphotidate, n-C16:0) | 2-hexadecanoyl-sn-glycerol 3-phosphate + H2O → Glycerol 3-phosphate + 2 H+ + Hexadecanoate (n-C16:0) | cytoplasm | 3.1.1.5 | g.25496.CDS.293 | -
LPLIPAL2A161: Lysophospholipase L2 (2-acylglycerophosphotidate, n-C16:1) | 2-hexadec-9-enoyl-sn-glycerol 3-phosphate + H2O → Glycerol 3-phosphate + 2 H+ + Hexadecenoate (n-C16:1) | cytoplasm | 3.1.1.5 | g.25496.CDS.293 | -
LPLIPAL2A180: Lysophospholipase L2 (2-acylglycerophosphotidate, n-C18:0) | 2-octadecanoyl-sn-glycerol 3-phosphate + H2O → Glycerol 3-phosphate + 2 H+ + octadecanoate (n-C18:0) | cytoplasm | 3.1.1.5 | g.25496.CDS.293 | -
LPLIPAL2A181: Lysophospholipase L2 (2-acylglycerophosphotidate, n-C18:1) | 2-octadec-11-enoyl-sn-glycerol 3-phosphate + H2O → Glycerol 3-phosphate + 2 H+ + octadecenoate (n-C18:1) | cytoplasm | 3.1.1.5 | g.25496.CDS.293 | -
LPLIPAL2E120: Lysophospholipase L2 (2-acylglycerophosphoethanolamine, n-C12:0) | 2-Acyl-sn-glycero-3-phosphoethanolamine (n-C12:0) + H2O → laurate + sn-Glycero-3-phosphoethanolamine + H+ | cytoplasm | 3.1.1.5 | g.25496.CDS.293 | -
LPLIPAL2E140: Lysophospholipase L2 (2-acylglycerophosphoethanolamine, n-C14:0) | 2-Acyl-sn-glycero-3-phosphoethanolamine (n-C14:0) + H2O → sn-Glycero-3-phosphoethanolamine + H+ + tetradecanoate (n-C14:0) | cytoplasm | 3.1.1.5 | g.25496.CDS.293 | -
LPLIPAL2E141: Lysophospholipase L2 (2-acylglycerophosphoethanolamine, n-C14:1) | 2-Acyl-sn-glycero-3-phosphoethanolamine (n-C14:1) + H2O → sn-Glycero-3-phosphoethanolamine + H+ + tetradecenoate (n-C14:1) | cytoplasm | 3.1.1.5 | g.25496.CDS.293 | -
LPLIPAL2E160: Lysophospholipase L2 (2-acylglycerophosphoethanolamine, n-C16:0) | 2-Acyl-sn-glycero-3-phosphoethanolamine (n-C16:0) + H2O → sn-Glycero-3-phosphoethanolamine + H+ + Hexadecanoate (n-C16:0) | cytoplasm | 3.1.1.5 | g.25496.CDS.293 | -
LPLIPAL2E161: Lysophospholipase L2 (2-acylglycerophosphoethanolamine, n-C16:1) | 2-Acyl-sn-glycero-3-phosphoethanolamine (n-C16:1) + H2O → sn-Glycero-3-phosphoethanolamine + H+ + Hexadecenoate (n-C16:1) | cytoplasm | 3.1.1.5 | g.25496.CDS.293 | -
LPLIPAL2E180: Lysophospholipase L2 (2-acylglycerophosphoethanolamine, n-C18:0) | 2-Acyl-sn-glycero-3-phosphoethanolamine (n-C18:0) + H2O → sn-Glycero-3-phosphoethanolamine + H+ + octadecanoate (n-C18:0) | cytoplasm | 3.1.1.5 | g.25496.CDS.293 | -
LPLIPAL2E181: Lysophospholipase L2 (2-acylglycerophosphoethanolamine, n-C18:1) | 2-Acyl-sn-glycero-3-phosphoethanolamine (n-C18:1) + H2O → sn-Glycero-3-phosphoethanolamine + H+ + octadecenoate (n-C18:1) | cytoplasm | 3.1.1.5 | g.25496.CDS.293 | -
LPLIPAL2G120: Lysophospholipase L2 (2-acylglycerophosphoglycerol, n-C12:0) | 2-Acyl-sn-glycero-3-phosphoglycerol (n-C12:0) + H2O → laurate + Glycerophosphoglycerol + H+ | cytoplasm | 3.1.1.5 | g.25496.CDS.293 | -
LPLIPAL2G140: Lysophospholipase L2 (2-acylglycerophosphoglycerol, n-C14:0) | 2-Acyl-sn-glycero-3-phosphoglycerol (n-C14:0) + H2O → Glycerophosphoglycerol + H+ + tetradecanoate (n-C14:0) | cytoplasm | 3.1.1.5 | g.25496.CDS.293 | -
LPLIPAL2G141: Lysophospholipase L2 (2-acylglycerophosphoglycerol, n-C14:1) | 2-Acyl-sn-glycero-3-phosphoglycerol (n-C14:1) + H2O → Glycerophosphoglycerol + H+ + tetradecenoate (n-C14:1) | cytoplasm | 3.1.1.5 | g.25496.CDS.293 | -
LPLIPAL2G160: Lysophospholipase L2 (2-acylglycerophosphoglycerol, n-C16:0) | 2-Acyl-sn-glycero-3-phosphoglycerol (n-C16:0) + H2O → Glycerophosphoglycerol + H+ + Hexadecanoate (n-C16:0) | cytoplasm | 3.1.1.5 | g.25496.CDS.293 | -
LPLIPAL2G161: Lysophospholipase L2 (2-acylglycerophosphoglycerol, n-C16:1) | 2-Acyl-sn-glycero-3-phosphoglycerol (n-C16:1) + H2O → Glycerophosphoglycerol + H+ + Hexadecenoate (n-C16:1) | cytoplasm | 3.1.1.5 | g.25496.CDS.293 | -
LPLIPAL2G180: Lysophospholipase L2 (2-acylglycerophosphoglycerol, n-C18:0) | 2-Acyl-sn-glycero-3-phosphoglycerol (n-C18:0) + H2O → Glycerophosphoglycerol + H+ + octadecanoate (n-C18:0) | cytoplasm | 3.1.1.5 | g.25496.CDS.293 | -
LPLIPAL2G181: Lysophospholipase L2 (2-acylglycerophosphoglycerol, n-C18:1) | 2-Acyl-sn-glycero-3-phosphoglycerol (n-C18:1) + H2O → Glycerophosphoglycerol + H+ + octadecenoate (n-C18:1) | cytoplasm | 3.1.1.5 | g.25496.CDS.293 | -
PETHCT: Phosphoethanolamine Cytidyltransferase | CTP + O-phosphonatoethanaminium(1-) + H+ → CDP-ethanolamine(1-) + Diphosphate | cytoplasm | 2.7.7.14 | g.25496.CDS.3228 or g.25496.CDS.5925 | -